A KEGG organism pathway
Organism: Streptococcus mitis (Prokaryotes > Bacteria > Bacilli > Streptococcus)
Genes are placed on KEGG's reference pathway by orthology. The organism may not use every step.

[Genes]
* nanA (smi_0601): sialidase A (neuraminidase A) [K01186; EC 3.2.1.18]
* smi_2019: fucosidase [K01206; EC 3.2.1.51]
* smi_1537: N-acetyl-beta-hexosaminidase [K12373; EC 3.2.1.52]
* smi_1996: glycosyl hydrolase family 20 (GH20) protein [K12373; EC 3.2.1.52]

The pathway described above: Lysosome - Streptococcus mitis
KEGG pathway smb04142
Class: Cellular Processes > Transport and catabolism
